Type IV secretion system in Kosakonia sacchari SP1

Genome GCF_000300455.3 (Gammaproteobacteria); 10 of 18 orthologous groups present.

- VirB1, Type IV secretion system lytic transglycosylase VirB1 (COG6031): C813_RS43915 (WP_017459215.1, 212 aa)
- VirB3, Type IV secretion system core protein VirB3 (COG3702): C813_RS43925 (WP_017459217.1, 915 aa)
- VirB4, Type IV secretion system ATPase VirB4 (COG3451): C813_RS43925 (WP_017459217.1, 915 aa)
- VirB6, Type IV secretion/DNA transfer system core protein VirB6, VirB6//TrbL family (COG3704): C813_RS43935 (WP_017459219.1, 335 aa)
- VirB8, Type IV secretion/DNA transfer system core protein VirB8 (COG3736): C813_RS43940 (WP_017459221.1, 227 aa)
- VirB9, Type IV secretion/DNA transfer system protein VirB9/TraO/TrbG/CagX (COG3504): C813_RS43945 (WP_017459222.1, 296 aa)
- VirB10, Type IV secretion/DNA transfer system protein VirB10/TraF (COG2948): C813_RS43950 (WP_017459223.1, 394 aa)
- VirB11, Type IV secretion system ATPase VirB11/Archaellum biosynthesis ATPase ArlI/FlaI (COG0630): C813_RS43955 (WP_017459224.1, 338 aa)
- VirD4, Type IV secretion/DNA transfer system ATPase VirD4/TraG/TraD (COG3505): C813_RS43960 (WP_017459225.1, 590 aa)
- TraF, Type IV secretion/DNA transfer system protease TraF (COG4959): C813_RS29030 (WP_017459039.1, 324 aa)
Not found in this genome: VirB2 (COG3838), VirB5 (COG6032), VirB7 (COG6033), VirD2 (COG3843), VirJ (COG3946), TrbD (COG5268), TrbF (COG3701), TrbL (COG3846)
